Nitrogen metabolism - Tautonia plasticadhaerens
KEGG pathway tpla00910
Organism: Tautonia plasticadhaerens (Prokaryotes > Bacteria > Planctomycetota > Tautonia)
The steps and any description are KEGG's general ones. This genome's genes are matched to them by orthology.
Class: Metabolism > Energy metabolism

The biological process of the nitrogen cycle is a complex interplay among different microorganisms catalyzing different reactions, where nitrogen is found in various oxidation states ranging from +5 in nitrate to -3 in ammonia. The core nitrogen cycle involves four reduction pathways and two oxidation pathways. Nitrogen fixation is the process of reducing atmospheric molecular nitrogen to ammonia, a biologically useful reduced form incorporated into amino acids and other vital compounds. The ability of fixing atmospheric nitrogen by the nitrogenase enzyme complex is present in restricted prokaryotes (diazotrophs). The other reduction pathways are assimilatory nitrate reduction and dissimilatory nitrate reduction both for conversion to ammonia, and denitrification. Denitrification is a respiration in which nitrate or nitrite is reduced as a terminal electron acceptor under low oxygen or anoxic conditions, producing gaseous nitrogen compounds (N2, NO and N2O) to the atmosphere. The two oxidation pathways are nitrification and anaerobic ammonium oxidation (anammox). Nitrification is the oxidation of ammonia (NH3) with oxygen into nitrite followed by the oxidation of nitrite into nitrate. The first step is performed by ammonia-oxidizing microorganisms (e.g., Nitrosomonas and Nitrosococcus) and the second step by nitrite-oxidizing microorganisms (e.g., Nitrobacter). Anammox is a biochemical process of oxidizing ammonium (NH4+) into dinitrogen gas (N2) using nitrite as an electron acceptor. It occurs in the anammoxosome, a membrane bound compartment inside the cytoplasm, of anammox bacteria (e.g., Planctomycetes).

Assimilatory nitrate reduction, nitrate => ammonia (module M00531, partly present):
1) Nitrate => Nitrite. Reaction R00791 or R00794 or R00796 or R00798. No gene is listed for this step.
2) Nitrite => Ammonia. Ammonia + 2 H2O + 6 Oxidized ferredoxin <=> Nitrite + 6 Reduced ferredoxin + 6 H+ (R00790, EC 1.7.7.1). Catalysed by ferredoxin-nitrite reductase: sir_2 (ElP_36360). Alternatively: Ammonia + 3 NAD+ + 2 H2O <=> Nitrite + 3 NADH + 3 H+ (R00787, EC 1.7.1.4). Catalysed by nitrite reductase [NAD(P)H] small subunit: nasE_2 (ElP_17390). Alternatively: Ammonia + 3 NADP+ + 2 H2O <=> Nitrite + 3 NADPH + 3 H+ (R00789, EC 1.7.1.4). Catalysed by nitrite reductase [NAD(P)H] small subunit: nasE_2.

Further reactions:
- Nitric oxide => Nitrous oxide. 2 Nitric oxide + 2 Ferrocytochrome c + 2 H+ <=> Nitrous oxide + 2 Ferricytochrome c + H2O (R00294, EC 1.7.2.5). Catalysed by nitric oxide reductase subunit B: norB (ElP_55730).
- Ammonia => L-Glutamine. ATP + L-Glutamate + Ammonia <=> ADP + Orthophosphate + L-Glutamine (R00253, EC 6.3.1.2). Catalysed by glutamine synthetase: glnA_1 (ElP_11920), glnA_2 (ElP_23760), glnT (ElP_25580).
- L-Glutamine => L-Glutamate. 2 L-Glutamate + 2 Oxidized ferredoxin <=> L-Glutamine + 2-Oxoglutarate + 2 Reduced ferredoxin + 2 H+ (R00021, EC 1.4.7.1). Catalysed by glutamate synthase (ferredoxin): gltB_1 (ElP_23670).
- L-Glutamate <=> Ammonia. L-Glutamate + NAD+ + H2O <=> 2-Oxoglutarate + Ammonia + NADH + H+ (R00243, EC 1.4.1.3). Catalysed by glutamate dehydrogenase (NAD(P)+): gdhA (ElP_65760).
- L-Glutamate <=> Ammonia. L-Glutamate + NADP+ + H2O <=> 2-Oxoglutarate + Ammonia + NADPH + H+ (R00248, EC 1.4.1.13, 1.4.1.3). Catalysed by glutamate dehydrogenase (NAD(P)+): gdhA; glutamate synthase (NADPH) small chain: gltB_2 (ElP_23680), gltD (ElP_31340).
- L-Glutamine => L-Glutamate. 2 L-Glutamate + NADP+ <=> L-Glutamine + 2-Oxoglutarate + NADPH + H+ (R00114, EC 1.4.1.13). Catalysed by glutamate synthase (NADPH) small chain: gltB_2, gltD.
- CO2 => HCO3-. HCO3- + H+ <=> CO2 + H2O (R10092, EC 4.2.1.1). Catalysed by carbonic anhydrase: cynT_1 (ElP_04360), cynT_2 (ElP_23290).
- Formamide => Ammonia + Formate. Formamide + H2O <=> Formate + Ammonia (R00524, EC 3.5.1.49). Catalysed by formamidase: fmdA (ElP_22860).
- Nitrile => Ammonia. Nitrile + 2 H2O <=> Carboxylate + Ammonia (R00540, EC 3.5.5.1). Catalysed by nitrilase: ElP_65410.

Other genes on the map:
- nasA (ElP_36370): MFS transporter, NNP family, nitrate/nitrite transporter [K02575]
